EMBL GEMs Poinsettia branch inducing phytoplasma str JR1: Oxidative Phosphorylation
Organism: Poinsettia branch inducing phytoplasma str JR1
3 reactions and 1 gene.
The model file names no subsystems; reactions are grouped by the subsystem or pathway that their identifiers have in BiGG, VMH, KEGG or MetaCyc, so a group may be only a fragment of its pathway.

1. Calcium transport via ABC system (CA2abc), EC 3.6.3.8
   ATP [cytosol] + H2O [cytosol] + Calcium [extracellular space] -> ADP [cytosol] + Calcium [cytosol] + H+ [cytosol] + Phosphate [cytosol]

2. NAD(P) transhydrogenase (periplasm) (THD2pp), EC 1.6.1.1
   Nicotinamide adenine dinucleotide - reduced [cytosol] + Nicotinamide adenine dinucleotide phosphate [cytosol] + 2 H+ [periplasm] -> 2 H+ [cytosol] + Nicotinamide adenine dinucleotide [cytosol] + Nicotinamide adenine dinucleotide phosphate - reduced [cytosol]

3. Thioredoxin reductase (NADPH) (TRDR), EC 1.8.1.9
   H+ + Nicotinamide adenine dinucleotide phosphate - reduced + Oxidized thioredoxin -> Nicotinamide adenine dinucleotide phosphate + Reduced thioredoxin  (cytosol)
   Genes: WP_017191655.1